Protein glycosylation in Corynebacterium halotolerans YIM 70093 = DSM 44683

Class: Protein modification. Proteins placed by automatic annotation (unreviewed entries).

Other members. Genes: A605_04425 (M1P5G2)
